A KEGG organism pathway
Organism: Daphnia magna (water flea) (Eukaryotes > Animals > other Arthropods > Crustaceans)
Projected from a reference pathway through KEGG orthologs, so not all of it need apply to this organism.

Reaction sequence 1 (genes listed for only part of it)
1. L-Aspartate => Iminoaspartate. L-Aspartate + NAD+ <=> Iminoaspartate + NADH + H+ (R07410, EC 1.4.1.21). Catalysed by aspartate dehydrogenase: 116928422. Alternatively: L-Aspartate + NADP+ <=> Iminoaspartate + NADPH + H+ (R07407, EC 1.4.1.21). Catalysed by aspartate dehydrogenase: 116928422.
2. Iminoaspartate => Quinolinate. Reaction R04292. No gene is listed for this step.
3. Quinolinate => Nicotinate D-ribonucleotide. Reaction R03348. No gene is listed for this step.
4. Nicotinate D-ribonucleotide <=> Deamino-NAD+. ATP + Nicotinate D-ribonucleotide <=> Diphosphate + Deamino-NAD+ (R03005, EC 2.7.7.1, 2.7.7.18). Catalysed by nicotinamide mononucleotide adenylyltransferase: Nmnat (116927179).
5. Deamino-NAD+ => NAD+. ATP + Deamino-NAD+ + L-Glutamine + H2O <=> AMP + Diphosphate + NAD+ + L-Glutamate (R00257, EC 6.3.5.1). Catalysed by NAD+ synthase (glutamine-hydrolysing): Nadsyn (116922592).

Further reactions
- Nicotinate D-ribonucleotide <=> Nicotinate. Nicotinate D-ribonucleotide + Diphosphate + ADP + Orthophosphate <=> Nicotinate + 5-Phospho-alpha-D-ribose 1-diphosphate + ATP + H2O + H+ (R01724, EC 6.3.4.21). Catalysed by nicotinate phosphoribosyltransferase: Naprt (116915386).
- Nicotinate D-ribonucleotide => Nicotinate D-ribonucleoside. Nicotinate D-ribonucleotide + H2O <=> Nicotinate D-ribonucleoside + Orthophosphate (R03346, EC 3.1.3.5). Catalysed by 5'-nucleotidase: 116916028, 116916029, Nt5b (116922052); 5'-nucleotidase: 116921741, 116928089, 123474580.
- Nicotinate D-ribonucleoside <=> Nicotinate. Nicotinate D-ribonucleoside + Orthophosphate <=> Nicotinate + alpha-D-Ribose 1-phosphate + H+ (R02295, EC 2.4.2.1). Catalysed by purine-nucleoside phosphorylase: 116916489.
- Nicotinate D-ribonucleoside => Nicotinate D-ribonucleotide. Nicotinate D-ribonucleotide + ADP <=> Nicotinate D-ribonucleoside + ATP (R03347, EC 2.7.1.173). Catalysed by nicotinamide/nicotinate riboside kinase: 116919647.
- Deamino-NAD+ => Nicotinate D-ribonucleotide. Deamino-NAD+ + H2O <=> AMP + Nicotinate D-ribonucleotide (R03004, EC 3.6.1.22, 3.6.1.9). Catalysed by ectonucleotide pyrophosphatase/phosphodiesterase family member 1/3: 116917234, 116918600, 116918601; NAD+ diphosphatase: 116932597.
- NAD+ => Nicotinamide D-ribonucleotide. NAD+ + H2O <=> AMP + Nicotinamide D-ribonucleotide (R00103, EC 3.6.1.22, 3.6.1.9). Catalysed by ectonucleotide pyrophosphatase/phosphodiesterase family member 1/3: 116917234, 116918600, 116918601; NAD+ diphosphatase: 116932597.
- Nicotinamide D-ribonucleotide <=> NAD+. ATP + Nicotinamide D-ribonucleotide <=> Diphosphate + NAD+ (R00137, EC 2.7.7.1, 2.7.7.18). Catalysed by nicotinamide mononucleotide adenylyltransferase: Nmnat.
- NAD+ => NADP+. ATP + NAD+ <=> ADP + NADP+ (R00104, EC 2.7.1.23). Catalysed by NAD+ kinase: Nadk2 (116923700), 116928844.
- NAD+ => Nicotinamide. NAD+ + Histone N6-acetyl-L-lysine + H2O <=> Nicotinamide + Histone-L-lysine + O-Acetyl-ADP-ribose + H+ (R10633, EC 2.3.1.286). Catalysed by NAD-dependent protein deacetylase sirtuin 1: Sirt1 (116929602); NAD-dependent protein deacetylase sirtuin 2: Sirt2 (116916452); NAD-dependent protein deacetylase/lipoamidase sirtuin 4: Sirt4 (116931867); NAD-dependent protein deacetylase sirtuin 5: 116921129; NAD-dependent protein deacetylase sirtuin 6: Sirt6 (116915996).
- NAD+ => Nicotinamide. NAD+ + Protein N6-acetyl-L-lysine + H2O <=> Nicotinamide + Protein lysine + O-Acetyl-ADP-ribose + H+ (R10634, EC 2.3.1.286). Catalysed by NAD-dependent protein deacetylase sirtuin 1: Sirt1; NAD-dependent protein deacetylase sirtuin 2: Sirt2; NAD-dependent protein deacetylase/lipoamidase sirtuin 4: Sirt4; NAD-dependent protein deacetylase sirtuin 5: 116921129; NAD-dependent protein deacetylase sirtuin 6: Sirt6.
- NAD+ <=> NADP+. NADPH + NAD+ + H+ <=> NADP+ + NADH + H+ (R13176, EC 7.1.1.1). Catalysed by proton-translocating NAD(P)+ transhydrogenase: 116928778.
- Nicotinamide D-ribonucleotide => Nicotinamide-beta-riboside. Nicotinamide D-ribonucleotide + H2O <=> Nicotinamide-beta-riboside + Orthophosphate (R02323, EC 3.1.3.5). Catalysed by 5'-nucleotidase: 116916028, 116916029, Nt5b; 5'-nucleotidase: 116921741, 116928089, 123474580.
- Nicotinamide-beta-riboside <=> Nicotinamide. Nicotinamide-beta-riboside + Orthophosphate <=> Nicotinamide + alpha-D-Ribose 1-phosphate (R02294, EC 2.4.2.1). Catalysed by purine-nucleoside phosphorylase: 116916489.
- Nicotinamide-beta-riboside => Nicotinamide D-ribonucleotide. ATP + Nicotinamide-beta-riboside <=> ADP + Nicotinamide D-ribonucleotide (R02324, EC 2.7.1.22). Catalysed by nicotinamide/nicotinate riboside kinase: 116919647.

The pathway described above: Nicotinate and nicotinamide metabolism - Daphnia magna (water flea)
KEGG pathway dmk00760
Class: Metabolism > Metabolism of cofactors and vitamins
